Anxa1
Organism: Rattus norvegicus (translated from human by orthology)
Identifier: A0A8I5ZKF7

Regulation collected from pathway and interaction resources:
Egfr activates Anxa1 [HINT, HPRD, IntAct, Lit-BM-17, PhosphoPoint, PhosphoSite, SIGNOR, SPIKE, Sparser, dbPTM, iPTMnet, phosphoELM; PMID 15581623, 20029029, 31980649, 2457390, 3020049, 24189400, 16052208, 24782913, 24103589, 34208346, 9223619, 17081983]
Prkca activates Anxa1 [BEL-Large-Corpus, HPRD, PhosphoSite, SIGNOR, iPTMnet, phosphoELM; PMID 2457390, 88309771, 11482905, 19428336, 19625660, 27634935, 32133417, 34944403, 15212693, 24103589]
Trpm7 (Transient receptor potential cation channel subfamily M member 7) activates Anxa1 [HPRD, HPRD-phos, PhosphoPoint, PhosphoSite, REACH, RLIMS-P, SIGNOR, Sparser, iPTMnet, phosphoELM; PMID 15485879, 20068231, 21280599, 20180991, 20932259, 24103589, 24465463, 26218331, 33523920, 34158860]
Src (Proto-oncogene tyrosine-protein kinase Src) activates Anxa1 [HPRD, NetworKIN, PhosphoPoint, PhosphoSite, SIGNOR, iPTMnet, phosphoELM; PMID 2457390, 17570479, 24103589]
A6KB73 acts on Anxa1 [HPMR, HPRD, Ramilowski2015, SPIKE; PMID 10882119, 16189514]
Abl1 acts on Anxa1 [HPRD, PhosphoSite, SPIKE, iPTMnet, phosphoELM; PMID 2457390, 20841568]
Prkcb (Protein kinase C beta type) activates Anxa1 [HPRD, NetworKIN, PhosphoSite, SIGNOR, iPTMnet, phosphoELM; PMID 17570479, 24103589]
Egf activates Anxa1 [BEL-Large-Corpus, Wang; PMID 17081983]
Prkcg (Protein kinase C gamma type) activates Anxa1 [HPRD, PhosphoSite, SIGNOR, iPTMnet, phosphoELM; PMID 24103589]
Prkch (Protein kinase C eta type) activates Anxa1 [SIGNOR, iPTMnet; PMID 24103589]
Prkci (Protein kinase C iota type) acts on Anxa1 [HPRD, PhosphoSite, iPTMnet, phosphoELM; PMID 2457390]
Signalling regulators without a cited paper, each acts on Anxa1: A6J4J4 [SPIKE]; Fpr2 [Ramilowski2015]; Prkaca [HPRD, PhosphoSite, iPTMnet, phosphoELM]; Prkcd, Prkce, Prkx [HPRD, PhosphoSite, phosphoELM]
Signalling regulators without a cited paper, each activates Anxa1: Fgr, Hgf, Nr3c1 [Wang]
Runx1 induces transcription of Anxa1 [ExTRI, NTNU.Curated, PAZAR, DoRothEA confidence D; PMID 17464329, 20019798]
A0A0G2JSI8 regulates transcription of Anxa1 [HTRIdb; PMID 20610535]
Foxp3 regulates transcription of Anxa1 [HTRIdb; PMID 20554955]
Nr3c1 induces transcription of Anxa1 [ExTRI, NTNU.Curated; PMID 17785822]
Spi1 represses transcription of Anxa1 [SIGNOR; PMID 19428102]
Tp53 (Cellular tumor antigen p53) induces transcription of Anxa1 [ExTRI, NTNU.Curated; PMID 18541673]
Binding partners, no direction known: A0A8I6A1G8 [HPRD, SPIKE; PMID 1670773, 16189514]; Atg4b [SPIKE; PMID 20562859]; Krt8 [HPRD, SPIKE; PMID 9459484, 16189514]; S100a11 [BioGRID, HINT, HPRD, SPIKE; PMID 8557678, 12645011, 17932043, 16189514]; S100a11l1 [BioGRID, HINT, HPRD, SPIKE; PMID 8557678, 12645011, 17932043, 16189514]